Phenylacetate degradation in Pollutimonas bauzanensis

Class: Aromatic compound metabolism. Proteins placed by automatic annotation (unreviewed entries).

Member: phenylacetate--CoA ligase (EC 6.2.1.30). Genes: SAMN04488135_101436 (A0A1M5N9M4)
  2-phenylacetate + ATP + CoA = phenylacetyl-CoA + AMP + diphosphate [RHEA:20956]
